D-ribose degradation in Ooceraea biroi

Class: Carbohydrate metabolism. Proteins placed by automatic annotation (unreviewed entries).

Sub-pathway: D-ribose 5-phosphate from beta-D-ribopyranose
Step 2 of 2: ribokinase (EC 2.7.1.15). Genes: X777_07671 (A0A026W9W0)
  D-ribose + ATP = D-ribose 5-phosphate + ADP + H(+) [RHEA:13697]
